Sulfotransferase 1A1 (SULT1A1, UniProt Q3T0S9)

Organism: Bos taurus
EC: 2.8.2.1
Copies in the complex: 2

Reactions catalysed
Phosphoadenosine phosphosulfate + Phenol => Adenosine 3',5'-diphosphate + Phenol sulphate

Function
Sulfotransferase that utilizes 3'-phospho-5'-adenylyl sulfate (PAPS) as sulfonate donor to catalyze the sulfate conjugation of catecholamines, phenolic drugs and neurotransmitters. Has also estrogen sulfotransferase activity. responsible for the sulfonation and activation of minoxidil. Is Mediates the metabolic activation of carcinogenic N-hydroxyarylamines to DNA binding products and could so participate as modulating factor of cancer risk (By similarity).